# DNA replication - Cellulosimicrobium protaetiae
KEGG pathway cprt03030
Organism: Cellulosimicrobium protaetiae (Prokaryotes > Bacteria > Actinomycetota > Cellulosimicrobium)
The steps and any description are KEGG's general ones. This genome's genes are matched to them by orthology.
Class: Genetic Information Processing > Replication and repair

A complex network of interacting proteins and enzymes is required for DNA replication. Generally, DNA replication follows a multistep enzymatic pathway. At the DNA replication fork, a DNA helicase (DnaB or MCM complex) precedes the DNA synthetic machinery and unwinds the duplex parental DNA in cooperation with the SSB or RPA. On the leading strand, replication occurs continuously in a 5 to 3 direction, whereas on the lagging strand, DNA replication occurs discontinuously by synthesis and joining of short Okazaki fragments. In prokaryotes, the leading strand replication apparatus consists of a DNA polymerase (pol III core), a sliding clamp (beta), and a clamp loader (gamma delta complex). The DNA primase (DnaG) is needed to form RNA primers. Normally, during replication of the lagging-strand DNA template, an RNA primer is removed either by an RNase H or by the 5 to 3 exonuclease activity of DNA pol I, and the DNA ligase joins the Okazaki fragments. In eukaryotes, three DNA polymerases (alpha, delta, and epsilon) have been identified. DNA primase forms a permanent complex with DNA polymerase alpha. PCNA and RFC function as a clamp and a clamp loader. FEN 1 and RNase H1 remove the RNA from the Okazaki fragments and DNA ligase I joins the DNA.

Genes
* FIC82_016400: DNA polymerase III subunit epsilon [K02342; EC 2.7.7.7]
* FIC82_010480: DEDD exonuclease domain-containing protein [K02342; EC 2.7.7.7]
* FIC82_004195: DNA polymerase III subunit epsilon [K02342; EC 2.7.7.7]
* dnaE (FIC82_013295): DNA polymerase III subunit alpha [K02337; EC 2.7.7.7]
* FIC82_005220: DNA polymerase III subunit gamma and tau [K02343; EC 2.7.7.7]
* FIC82_018070: DNA polymerase III subunit delta' [K02341; EC 2.7.7.7]
* holA (FIC82_009660): DNA polymerase III subunit delta [K02340; EC 2.7.7.7]
* dnaN (FIC82_002170): DNA polymerase III subunit beta [K02338; EC 2.7.7.7]
* dnaB (FIC82_002330): replicative DNA helicase [K02314; EC 5.6.2.3]
* FIC82_009905: DNA primase [K02316; EC 2.7.7.101]
* FIC82_002310: single-stranded DNA-binding protein [K03111]
* FIC82_004340: ribonuclease HI [K03469; EC 3.1.26.4]
* rnhA (FIC82_009110): ribonuclease HI [K03469; EC 3.1.26.4]
* FIC82_010110: bifunctional RNase H/acid phosphatase [K22316; EC 3.1.26.4, 3.1.3.73]
* FIC82_013910: ribonuclease HII [K03470; EC 3.1.26.4]
* polA (FIC82_011245): DNA polymerase I [K02335; EC 2.7.7.7]
* ligA (FIC82_008525): NAD-dependent DNA ligase LigA [K01972; EC 6.5.1.2]
